Clusters of the STRING functional association network
Organism: Streptoalloteichus hindustanus
Each line gives the genes, then the name.

SHE76776.1 (PA domain-containing protein); SHF30756.1 (Methyltransferase domain-containing protein); SHF27714.1 (Predicted metal-dependent enzyme of the double-stranded beta helix sup); SHF44436.1 (LGFP repeat-containing protein); SHF58977.1 (Conserved hypothetical protein); SHF65913.1 (Arginine beta-hydroxylase, Fe(II)/alpha-ketoglutarate-dependent); SHF54616.1 (D-alanyl-D-alanine carboxypeptidase); SHF67534.1 (PPOX class probable F420-dependent enzyme, Rv3369 family); SHF67764.1 ([SSU ribosomal protein S5P]-alanine acetyltransferase); SHF67788.1 (ArsR family transcriptional regulator); SHF67815.1 (Probable F420-dependent oxidoreductase, MSMEG_4141 family); SHF91511.1 (Regulatory protein, luxR family); SHG03458.1 (Ribosomal protein S18 acetylase RimI); SHG26577.1 (Pimeloyl-ACP methyl ester carboxylesterase); SHG28086.1 (Short repeat-containing protein of unknown function); SHG22246.1 (Tat (twin-arginine translocation) pathway signal sequence); SHG36580.1 (DNA-binding transcriptional regulator, MarR family); SHG36609.1 (Conserved hypothetical protein); SHG76933.1 (Hypothetical protein); SHG79443.1 (Sap, sulfolipid-1-addressing protein); SHG81764.1 (Hypothetical protein); SHG97273.1 (DNA-binding transcriptional regulator, MarR family); SHG97336.1 (DNA-binding transcriptional regulator, MarR family); SHG99225.1 (ABC transporter); SHG99255.1 (Hypothetical protein); SHG99285.1 (Hypothetical protein); SHH09996.1 (Transcriptional regulator, contains XRE-family HTH domain) -> Mostly uncharacterized, incl. Protein of unknown function DUF6297, and LGFP repeat
SHE76776.1 (PA domain-containing protein); SHF30756.1 (Methyltransferase domain-containing protein); SHF44436.1 (LGFP repeat-containing protein); SHF58977.1 (Conserved hypothetical protein); SHF65913.1 (Arginine beta-hydroxylase, Fe(II)/alpha-ketoglutarate-dependent); SHF54616.1 (D-alanyl-D-alanine carboxypeptidase); SHF67534.1 (PPOX class probable F420-dependent enzyme, Rv3369 family); SHF91511.1 (Regulatory protein, luxR family); SHG03458.1 (Ribosomal protein S18 acetylase RimI); SHG26577.1 (Pimeloyl-ACP methyl ester carboxylesterase); SHG28086.1 (Short repeat-containing protein of unknown function); SHG22246.1 (Tat (twin-arginine translocation) pathway signal sequence); SHG36580.1 (DNA-binding transcriptional regulator, MarR family); SHG36609.1 (Conserved hypothetical protein); SHG76933.1 (Hypothetical protein); SHG81764.1 (Hypothetical protein); SHG97273.1 (DNA-binding transcriptional regulator, MarR family); SHG97336.1 (DNA-binding transcriptional regulator, MarR family); SHG99225.1 (ABC transporter); SHG99255.1 (Hypothetical protein); SHG99285.1 (Hypothetical protein); SHH09996.1 (Transcriptional regulator, contains XRE-family HTH domain) -> Mostly uncharacterized, incl. Protein of unknown function DUF6297, and LGFP repeat
SHE76776.1 (PA domain-containing protein); SHF30756.1 (Methyltransferase domain-containing protein); SHF44436.1 (LGFP repeat-containing protein); SHF65913.1 (Arginine beta-hydroxylase, Fe(II)/alpha-ketoglutarate-dependent); SHF54616.1 (D-alanyl-D-alanine carboxypeptidase); SHF67534.1 (PPOX class probable F420-dependent enzyme, Rv3369 family); SHF91511.1 (Regulatory protein, luxR family); SHG03458.1 (Ribosomal protein S18 acetylase RimI); SHG26577.1 (Pimeloyl-ACP methyl ester carboxylesterase); SHG28086.1 (Short repeat-containing protein of unknown function); SHG22246.1 (Tat (twin-arginine translocation) pathway signal sequence); SHG76933.1 (Hypothetical protein); SHG81764.1 (Hypothetical protein); SHG99225.1 (ABC transporter); SHG99255.1 (Hypothetical protein); SHG99285.1 (Hypothetical protein); SHH09996.1 (Transcriptional regulator, contains XRE-family HTH domain) -> Mixed, incl. Protein of unknown function DUF6297, and LGFP repeat
SHF30756.1 (Methyltransferase domain-containing protein); SHF44436.1 (LGFP repeat-containing protein); SHF67534.1 (PPOX class probable F420-dependent enzyme, Rv3369 family); SHG28086.1 (Short repeat-containing protein of unknown function); SHG22246.1 (Tat (twin-arginine translocation) pathway signal sequence) -> LGFP repeat, and Twin-arginine translocation pathway, signal sequence, bacterial/archaeal
SHE76776.1 (PA domain-containing protein); SHF54616.1 (D-alanyl-D-alanine carboxypeptidase); SHG76933.1 (Hypothetical protein); SHG81764.1 (Hypothetical protein); SHH09996.1 (Transcriptional regulator, contains XRE-family HTH domain) -> Mixed, incl. Protein of unknown function DUF6297, and Vpr-like peptidase, catalytic domain
SHF58977.1 (Conserved hypothetical protein); SHG36580.1 (DNA-binding transcriptional regulator, MarR family); SHG36609.1 (Conserved hypothetical protein); SHG97273.1 (DNA-binding transcriptional regulator, MarR family); SHG97336.1 (DNA-binding transcriptional regulator, MarR family) -> Steroid delta5-4-isomerase, and Transcription regulators MarR/SlyA-like
SHF27714.1 (Predicted metal-dependent enzyme of the double-stranded beta helix sup); SHF67764.1 ([SSU ribosomal protein S5P]-alanine acetyltransferase); SHF67788.1 (ArsR family transcriptional regulator); SHF67815.1 (Probable F420-dependent oxidoreductase, MSMEG_4141 family); SHG79443.1 (Sap, sulfolipid-1-addressing protein) -> Mixed, incl. Cysteine dioxygenase type I, and Helix_turn_helix, Arsenical Resistance Operon Repressor
SHE55381.1 (Hypothetical protein); SHE68381.1 (Hypothetical protein); SHF59762.1 (Methyltransferase domain-containing protein); SHF82353.1 (Methyltransferase domain-containing protein); SHG05968.1 (Subtilase family protein); SHG38181.1 (Acyltransferase family protein); SHG85001.1 (Methyltransferase domain-containing protein) -> Mixed, incl. Vpr-like peptidase, catalytic domain, and Lysylphosphatidylglycerol synthase TM region
SHE76302.1 (Hypothetical protein); SHE76337.1 (Hypothetical protein); SHE57280.1 (Acetyltransferase (GNAT) family protein); SHE61806.1 (Transcriptional regulator, TetR family); SHE61844.1 (L-ascorbate metabolism protein UlaG, beta-lactamase superfamily); SHF13555.1 (Endonuclease, Uma2 family (restriction endonuclease fold)); SHF31874.1 (Putative restriction endonuclease); SHF35200.1 (L-amino acid N-acyltransferase YncA); SHF35232.1 (Membrane protein YqaA, SNARE-associated domain); SHF39420.1 (Endonuclease, Uma2 family (restriction endonuclease fold)); SHF63259.1 (Site-specific recombinase XerD); SHF68664.1 (Hypothetical protein); SHF69221.1 (NAD binding domain of 6-phosphogluconate dehydrogenase); SHF69247.1 (Hypothetical protein); SHF89975.1 (Acetyltransferase (GNAT) family protein); SHG03066.1 (SPW repeat-containing protein); SHG03093.1 (Transcriptional regulator, TetR family); SHG03797.1 (Hypothetical protein); SHG03826.1 (Hypothetical protein); SHG26029.1 (Hypothetical protein); SHG26061.1 (Hypothetical protein); SHG22768.1 (Hypothetical protein); SHG22795.1 (GDSL-like Lipase/Acylhydrolase family protein); SHG35638.1 (ParB-like nuclease domain-containing protein); SHG35665.1 (Predicted phosphoesterase); SHG35692.1 (Hypothetical protein); SHG36309.1 (Protein of unknown function); SHG36340.1 (Transcriptional regulator, TetR family); SHG36394.1 (P-aminobenzoate N-oxygenase AurF); SHG34223.1 (Putative hydrolase, CocE/NonD family); SHG43645.1 (Hypothetical protein); SHG43677.1 (NADPH-dependent FMN reductase); SHG56144.1 (Transglycosylase SLT domain-containing protein); SHG81664.1 (Glyoxylase, beta-lactamase superfamily II); SHG87621.1 (Hypothetical protein); SHG87645.1 (Rho termination factor, N-terminal domain); SHG87685.1 (Branched-chain amino acid aminotransferase/4-amino-4-deoxychorismate l); SHG87717.1 (Hypothetical protein); SHG89347.1 (Hypothetical protein); SHG89372.1 (Protein of unknown function); SHG89408.1 (Hypothetical protein); SHG89441.1 (Cytochrome P450); SHG94798.1 (Imidazolonepropionase); SHG94834.1 (Hypothetical protein); SHG94868.1 (Protein of unknown function); SHG94909.1 (Helix-turn-helix); SHG94946.1 (Hypothetical protein); SHH03280.1 (Hypothetical protein); SHH09663.1 (Hypothetical protein); SHH09688.1 (NAD(P)-dependent dehydrogenase, short-chain alcohol dehydrogenase fami); SHH09713.1 (Hypothetical protein); SHH09743.1 (Hypothetical protein); SHH09772.1 (ADP-ribose pyrophosphatase YjhB, NUDIX family); SHH13441.1 (Hypothetical protein); SHH13470.1 (Hypothetical protein) -> Mostly uncharacterized, incl. Protein of unknown function DUF6545, and Putative restriction endonuclease
SHE76302.1 (Hypothetical protein); SHE76337.1 (Hypothetical protein); SHE57280.1 (Acetyltransferase (GNAT) family protein); SHE61806.1 (Transcriptional regulator, TetR family); SHE61844.1 (L-ascorbate metabolism protein UlaG, beta-lactamase superfamily); SHF13555.1 (Endonuclease, Uma2 family (restriction endonuclease fold)); SHF31874.1 (Putative restriction endonuclease); SHF35200.1 (L-amino acid N-acyltransferase YncA); SHF35232.1 (Membrane protein YqaA, SNARE-associated domain); SHF39420.1 (Endonuclease, Uma2 family (restriction endonuclease fold)); SHF63259.1 (Site-specific recombinase XerD); SHF68664.1 (Hypothetical protein); SHF69221.1 (NAD binding domain of 6-phosphogluconate dehydrogenase); SHF69247.1 (Hypothetical protein); SHF89975.1 (Acetyltransferase (GNAT) family protein); SHG03797.1 (Hypothetical protein); SHG03826.1 (Hypothetical protein); SHG26029.1 (Hypothetical protein); SHG26061.1 (Hypothetical protein); SHG22768.1 (Hypothetical protein); SHG22795.1 (GDSL-like Lipase/Acylhydrolase family protein); SHG36309.1 (Protein of unknown function); SHG36340.1 (Transcriptional regulator, TetR family); SHG36394.1 (P-aminobenzoate N-oxygenase AurF); SHG34223.1 (Putative hydrolase, CocE/NonD family); SHG43645.1 (Hypothetical protein); SHG43677.1 (NADPH-dependent FMN reductase); SHG56144.1 (Transglycosylase SLT domain-containing protein); SHG81664.1 (Glyoxylase, beta-lactamase superfamily II); SHG87621.1 (Hypothetical protein); SHH03280.1 (Hypothetical protein) -> Mostly uncharacterized, incl. Putative restriction endonuclease, and ER-bound oxygenase mpaB/B
SHE76302.1 (Hypothetical protein); SHE76337.1 (Hypothetical protein); SHE61806.1 (Transcriptional regulator, TetR family); SHE61844.1 (L-ascorbate metabolism protein UlaG, beta-lactamase superfamily); SHF13555.1 (Endonuclease, Uma2 family (restriction endonuclease fold)); SHF31874.1 (Putative restriction endonuclease); SHF39420.1 (Endonuclease, Uma2 family (restriction endonuclease fold)); SHF63259.1 (Site-specific recombinase XerD); SHF68664.1 (Hypothetical protein); SHF89975.1 (Acetyltransferase (GNAT) family protein); SHG03797.1 (Hypothetical protein); SHG03826.1 (Hypothetical protein); SHG26029.1 (Hypothetical protein); SHG26061.1 (Hypothetical protein); SHG87621.1 (Hypothetical protein); SHH03280.1 (Hypothetical protein) -> Mixed, incl. Putative restriction endonuclease, and Protein of unknown function DUF6230
SHF04194.1 (NAD(P)-dependent dehydrogenase, short-chain alcohol dehydrogenase fami); SHF04227.1 (ATPase components of ABC transporters with duplicated ATPase domains); SHF04261.1 (Transcriptional regulator); SHF05739.1 (ATP-dependent RNA helicase HelY); SHG33522.1 (Hypothetical protein); SHG33551.1 (GTP-binding protein); SHG51076.1 (Protein of unknown function) -> Mixed, incl. ABC-transporter extension domain, and Elongation factor Tu domain 2
SHF63259.1 (Site-specific recombinase XerD); SHF68664.1 (Hypothetical protein); SHG26029.1 (Hypothetical protein); SHG26061.1 (Hypothetical protein); SHH03280.1 (Hypothetical protein) -> Mixed, incl. Chromatin remodeling, and Core-binding (CB) domain
SHE76302.1 (Hypothetical protein); SHE76337.1 (Hypothetical protein); SHG03797.1 (Hypothetical protein); SHG03826.1 (Hypothetical protein); SHG87621.1 (Hypothetical protein) -> Protein of unknown function DUF6230, and Protein of unknown function DUF6114
SHF35200.1 (L-amino acid N-acyltransferase YncA); SHF35232.1 (Membrane protein YqaA, SNARE-associated domain); SHG22768.1 (Hypothetical protein); SHG22795.1 (GDSL-like Lipase/Acylhydrolase family protein); SHG36309.1 (Protein of unknown function); SHG36340.1 (Transcriptional regulator, TetR family); SHG36394.1 (P-aminobenzoate N-oxygenase AurF); SHG43645.1 (Hypothetical protein); SHG43677.1 (NADPH-dependent FMN reductase); SHG56144.1 (Transglycosylase SLT domain-containing protein); SHG81664.1 (Glyoxylase, beta-lactamase superfamily II) -> Mostly uncharacterized, incl. Transglycosylase SLT domain, and Ribonucleotide reductase-like
SHG22768.1 (Hypothetical protein); SHG22795.1 (GDSL-like Lipase/Acylhydrolase family protein); SHG36309.1 (Protein of unknown function); SHG36340.1 (Transcriptional regulator, TetR family); SHG36394.1 (P-aminobenzoate N-oxygenase AurF) -> Mixed, incl. Ribonucleotide reductase-like, and Acylglycerol catabolic process
SHG03066.1 (SPW repeat-containing protein); SHG03093.1 (Transcriptional regulator, TetR family); SHG35638.1 (ParB-like nuclease domain-containing protein); SHG35665.1 (Predicted phosphoesterase); SHG35692.1 (Hypothetical protein); SHG89347.1 (Hypothetical protein); SHG89372.1 (Protein of unknown function); SHG89408.1 (Hypothetical protein); SHG89441.1 (Cytochrome P450); SHG94798.1 (Imidazolonepropionase); SHG94834.1 (Hypothetical protein); SHG94868.1 (Protein of unknown function); SHG94909.1 (Helix-turn-helix); SHG94946.1 (Hypothetical protein); SHH09663.1 (Hypothetical protein); SHH09688.1 (NAD(P)-dependent dehydrogenase, short-chain alcohol dehydrogenase fami); SHH09713.1 (Hypothetical protein); SHH09743.1 (Hypothetical protein); SHH09772.1 (ADP-ribose pyrophosphatase YjhB, NUDIX family); SHH13441.1 (Hypothetical protein); SHH13470.1 (Hypothetical protein) -> Mixed, incl. Protein of unknown function DUF6545, and IrrE N-terminal-like domain
SHG03066.1 (SPW repeat-containing protein); SHG03093.1 (Transcriptional regulator, TetR family); SHG35638.1 (ParB-like nuclease domain-containing protein); SHG35665.1 (Predicted phosphoesterase); SHG35692.1 (Hypothetical protein); SHG89347.1 (Hypothetical protein); SHG89372.1 (Protein of unknown function); SHG89408.1 (Hypothetical protein); SHG89441.1 (Cytochrome P450); SHG94798.1 (Imidazolonepropionase); SHG94834.1 (Hypothetical protein); SHG94868.1 (Protein of unknown function); SHG94909.1 (Helix-turn-helix); SHG94946.1 (Hypothetical protein) -> Mixed, incl. IrrE N-terminal-like domain, and Protein of unknown function DUF6545
SHG94798.1 (Imidazolonepropionase); SHG94834.1 (Hypothetical protein); SHG94868.1 (Protein of unknown function); SHG94909.1 (Helix-turn-helix); SHG94946.1 (Hypothetical protein) -> Mixed, incl. Helix-turn-helix, and IrrE N-terminal-like domain
SHG03066.1 (SPW repeat-containing protein); SHG03093.1 (Transcriptional regulator, TetR family); SHG35638.1 (ParB-like nuclease domain-containing protein); SHG35665.1 (Predicted phosphoesterase); SHG35692.1 (Hypothetical protein) -> Mixed, incl. ParB/Sulfiredoxin superfamily, and Calcineurin-like phosphoesterase superfamily domain
SHH09663.1 (Hypothetical protein); SHH09688.1 (NAD(P)-dependent dehydrogenase, short-chain alcohol dehydrogenase fami); SHH09713.1 (Hypothetical protein); SHH09743.1 (Hypothetical protein); SHH09772.1 (ADP-ribose pyrophosphatase YjhB, NUDIX family); SHH13441.1 (Hypothetical protein); SHH13470.1 (Hypothetical protein) -> Mixed, incl. Protein of unknown function DUF6545, and CAAX-box protein processing
SHE46037.1 (BON domain-containing protein); SHE46796.1 (LPXTG-motif cell wall anchor domain-containing protein/conserved repea); SHE58655.1 (Putative adhesin); SHE58763.1 (Ribosome-associated protein); SHE58801.1 (Hypothetical protein); SHE58842.1 (Hypothetical protein); SHE74924.1 (FhuF 2Fe-2S C-terminal domain-containing protein); SHF04523.1 (Uncharacterized protein YjbI, contains pentapeptide repeats); SHF16387.1 (Hypothetical protein); SHF16417.1 (Pentapeptide repeat-containing protein); SHF34963.1 (TIGR03085 family protein); SHF34992.1 (Hypothetical protein); SHF35043.1 (HicB family protein); SHF35070.1 (Putative adhesin); SHF44326.1 (Protein of unknown function); SHF79288.1 (5-methylcytosine-specific restriction endonuclease McrA); SHF82701.1 (WD40-like Beta Propeller Repeat); SHF79243.1 (Hypothetical protein); SHG13524.1 (Uncharacterized hydrophobic domain-containing protein); SHG20684.1 (Short repeat-containing protein of unknown function); SHG24878.1 (Putative adhesin); SHG24900.1 (HicB family protein); SHG22110.1 (Hypothetical protein); SHG37556.1 (Hypothetical protein); SHG38584.1 (Streptogrisin C); N01.30 (Predicted Fe2+/Mn2+ transporter, VIT1/CCC1 family); N01.29c (Methylamine utilisation protein MauE); N01.28c (Protein-disulfide isomerase); SHG39159.1 (Hypothetical protein); SHG39185.1 (Pentapeptide repeat-containing protein); SHG51195.1 (Uncharacterized protein YjbI, contains pentapeptide repeats); SHG45389.1 (Repeat domain-containing protein); SHG94353.1 (DNA/RNA non-specific endonuclease); SHH02000.1 (Pentapeptide repeat-containing protein); SHH05396.1 (Short repeat-containing protein of unknown function); SHH05428.1 (Hypothetical protein); SHH13825.1 (Hypothetical protein); SHH13934.1 (Hypothetical protein) -> Mixed, incl. Pentapeptide repeats (8 copies), and Putative adhesin
SHE46037.1 (BON domain-containing protein); SHE46796.1 (LPXTG-motif cell wall anchor domain-containing protein/conserved repea); SHE58655.1 (Putative adhesin); SHE74924.1 (FhuF 2Fe-2S C-terminal domain-containing protein); SHF04523.1 (Uncharacterized protein YjbI, contains pentapeptide repeats); SHF16387.1 (Hypothetical protein); SHF16417.1 (Pentapeptide repeat-containing protein); SHF34963.1 (TIGR03085 family protein); SHF34992.1 (Hypothetical protein); SHF35043.1 (HicB family protein); SHF35070.1 (Putative adhesin); SHF44326.1 (Protein of unknown function); SHF82701.1 (WD40-like Beta Propeller Repeat); SHG13524.1 (Uncharacterized hydrophobic domain-containing protein); SHG20684.1 (Short repeat-containing protein of unknown function); SHG24878.1 (Putative adhesin); SHG24900.1 (HicB family protein); SHG22110.1 (Hypothetical protein); SHG37556.1 (Hypothetical protein); SHG38584.1 (Streptogrisin C); N01.30 (Predicted Fe2+/Mn2+ transporter, VIT1/CCC1 family); N01.29c (Methylamine utilisation protein MauE); N01.28c (Protein-disulfide isomerase); SHG39159.1 (Hypothetical protein); SHG39185.1 (Pentapeptide repeat-containing protein); SHG51195.1 (Uncharacterized protein YjbI, contains pentapeptide repeats); SHG45389.1 (Repeat domain-containing protein); SHG94353.1 (DNA/RNA non-specific endonuclease); SHH02000.1 (Pentapeptide repeat-containing protein); SHH05396.1 (Short repeat-containing protein of unknown function); SHH05428.1 (Hypothetical protein); SHH13825.1 (Hypothetical protein); SHH13934.1 (Hypothetical protein) -> Mixed, incl. Pentapeptide repeats (8 copies), and Putative adhesin
SHE46037.1 (BON domain-containing protein); SHE46796.1 (LPXTG-motif cell wall anchor domain-containing protein/conserved repea); SHE58655.1 (Putative adhesin); SHE74924.1 (FhuF 2Fe-2S C-terminal domain-containing protein); SHF04523.1 (Uncharacterized protein YjbI, contains pentapeptide repeats); SHF34963.1 (TIGR03085 family protein); SHF34992.1 (Hypothetical protein); SHF35043.1 (HicB family protein); SHF35070.1 (Putative adhesin); SHF44326.1 (Protein of unknown function); SHF82701.1 (WD40-like Beta Propeller Repeat); SHG13524.1 (Uncharacterized hydrophobic domain-containing protein); SHG24878.1 (Putative adhesin); SHG24900.1 (HicB family protein); SHG22110.1 (Hypothetical protein); SHG37556.1 (Hypothetical protein); SHG39159.1 (Hypothetical protein); SHG39185.1 (Pentapeptide repeat-containing protein); SHG51195.1 (Uncharacterized protein YjbI, contains pentapeptide repeats); SHG45389.1 (Repeat domain-containing protein); SHH02000.1 (Pentapeptide repeat-containing protein) -> Mixed, incl. Putative adhesin, and Pentapeptide repeat
SHE46037.1 (BON domain-containing protein); SHE46796.1 (LPXTG-motif cell wall anchor domain-containing protein/conserved repea); SHE58655.1 (Putative adhesin); SHE74924.1 (FhuF 2Fe-2S C-terminal domain-containing protein); SHF04523.1 (Uncharacterized protein YjbI, contains pentapeptide repeats); SHF44326.1 (Protein of unknown function); SHF82701.1 (WD40-like Beta Propeller Repeat); SHG37556.1 (Hypothetical protein); SHG39159.1 (Hypothetical protein); SHG39185.1 (Pentapeptide repeat-containing protein); SHG51195.1 (Uncharacterized protein YjbI, contains pentapeptide repeats); SHG45389.1 (Repeat domain-containing protein); SHH02000.1 (Pentapeptide repeat-containing protein) -> Mixed, incl. Pentapeptide repeat, and Porin activity
SHE58655.1 (Putative adhesin); SHF04523.1 (Uncharacterized protein YjbI, contains pentapeptide repeats); SHG51195.1 (Uncharacterized protein YjbI, contains pentapeptide repeats); SHG45389.1 (Repeat domain-containing protein); SHH02000.1 (Pentapeptide repeat-containing protein) -> Pentapeptide repeat, and Integrin alpha, N-terminal
SHE46037.1 (BON domain-containing protein); SHE46796.1 (LPXTG-motif cell wall anchor domain-containing protein/conserved repea); SHE74924.1 (FhuF 2Fe-2S C-terminal domain-containing protein); SHF44326.1 (Protein of unknown function); SHF82701.1 (WD40-like Beta Propeller Repeat); SHG37556.1 (Hypothetical protein) -> Porin activity, and Molecular transducer activity
SHE76275.1 (DNA-binding transcriptional regulator, MerR family); rpoC (DNA-directed RNA polymerase subunit beta); rpoB (DNA-directed RNA polymerase subunit beta); SHE75345.1 (Transcriptional regulator, CarD family); rpoZ (DNA-directed RNA polymerase subunit omega); SHF05519.1 (Transcriptional regulator); SHF05551.1 (Proteasome accessory factor C); SHF10035.1 (Pimeloyl-ACP methyl ester carboxylesterase); SHF10065.1 (Predicted DNA-binding transcriptional regulator YafY, contains an HTH ); SHF11453.1 (DNA-binding transcriptional regulator, MerR family); sigA (RNA polymerase, sigma 70 subunit, RpoD); SHF37509.1 (RNA polymerase nonessential primary-like sigma factor); SHF28079.1 (Transcriptional regulator, MerR family); SHF64935.1 (DNA-binding transcriptional regulator, MerR family); SHF65677.1 (Hypothetical protein); SHF65706.1 (Transcriptional regulator, TetR family); SHF65733.1 (DNA-binding transcriptional regulator, MerR family); SHF82672.1 (Effector-binding domain-containing protein); SHF84521.1 (DNA-binding transcriptional regulator, MerR family); SHF84548.1 (Branched-chain amino acid aminotransferase/4-amino-4-deoxychorismate l); SHF86722.1 (DNA-binding transcriptional regulator, MerR family); SHF80022.1 (DNA-binding transcriptional regulator, MerR family); SHG23621.1 (DNA-binding transcriptional regulator, MerR family); SHG24330.1 (DNA-binding transcriptional regulator, MerR family); rbpA-2 (RNA polymerase-binding protein); rbpA-3 (RNA polymerase-binding protein); whiB-4 (WhiB family transcriptional regulator, redox-sensing transcriptional r); SHG49316.1 (Predicted oxidoreductase); SHG49348.1 (Transcriptional regulator, MerR family); SHG49380.1 (Protein of unknown function); SHG49412.1 (Transcriptional regulator, TetR family); whiB-6 (Transcription factor WhiB); SHG63030.1 (RNA polymerase primary sigma factor/RNA polymerase nonessential primar); SHG70161.1 (DNA helicase IV); SHG76645.1 (N-ethylmaleimide reductase); SHG76687.1 (DNA-binding transcriptional regulator, MerR family); SHG86126.1 (DNA-binding transcriptional regulator, MerR family); SHH01823.1 (Predicted DNA-binding transcriptional regulator YafY, contains an HTH ); SHH11459.1 (MerR HTH family regulatory protein) -> Mixed, incl. MerR transcriptional regulator, and WYL domain
SHF35043.1 (HicB family protein); SHF35070.1 (Putative adhesin); SHG24878.1 (Putative adhesin); SHG24900.1 (HicB family protein); SHG22110.1 (Hypothetical protein) -> Putative adhesin, and HicB family
SHE76275.1 (DNA-binding transcriptional regulator, MerR family); rpoC (DNA-directed RNA polymerase subunit beta); rpoB (DNA-directed RNA polymerase subunit beta); SHE75345.1 (Transcriptional regulator, CarD family); rpoZ (DNA-directed RNA polymerase subunit omega); SHF05519.1 (Transcriptional regulator); SHF05551.1 (Proteasome accessory factor C); SHF10035.1 (Pimeloyl-ACP methyl ester carboxylesterase); SHF10065.1 (Predicted DNA-binding transcriptional regulator YafY, contains an HTH ); SHF11453.1 (DNA-binding transcriptional regulator, MerR family); sigA (RNA polymerase, sigma 70 subunit, RpoD); SHF37509.1 (RNA polymerase nonessential primary-like sigma factor); SHF28079.1 (Transcriptional regulator, MerR family); SHF64935.1 (DNA-binding transcriptional regulator, MerR family); SHF82672.1 (Effector-binding domain-containing protein); SHF84521.1 (DNA-binding transcriptional regulator, MerR family); SHF84548.1 (Branched-chain amino acid aminotransferase/4-amino-4-deoxychorismate l); SHF86722.1 (DNA-binding transcriptional regulator, MerR family); SHF80022.1 (DNA-binding transcriptional regulator, MerR family); SHG23621.1 (DNA-binding transcriptional regulator, MerR family); SHG24330.1 (DNA-binding transcriptional regulator, MerR family); rbpA-2 (RNA polymerase-binding protein); rbpA-3 (RNA polymerase-binding protein); whiB-4 (WhiB family transcriptional regulator, redox-sensing transcriptional r); whiB-6 (Transcription factor WhiB); SHG63030.1 (RNA polymerase primary sigma factor/RNA polymerase nonessential primar); SHG70161.1 (DNA helicase IV); SHG76645.1 (N-ethylmaleimide reductase); SHG76687.1 (DNA-binding transcriptional regulator, MerR family); SHG86126.1 (DNA-binding transcriptional regulator, MerR family); SHH01823.1 (Predicted DNA-binding transcriptional regulator YafY, contains an HTH ); SHH11459.1 (MerR HTH family regulatory protein) -> Mixed, incl. MerR transcriptional regulator, and Sigma-70 factor, region 1.2
